Organism: Solanum lycopersicum
Source: MapMan bin assignment (PLAZA 5.0)

Genes assigned to this bin (1):
- LOC101256579 (pentatricopeptide repeat-containing protein)

MapMan bin: RNA processing > organelle machinery > RNA modification > C-to-U RNA editing > PPR-type RNA editing factor activities > RNA editing factor (OTP71)
Identifier: 16.11.3.3.4.27
Parent bin: RNA processing > organelle machinery > RNA modification > C-to-U RNA editing > PPR-type RNA editing factor activities
